A KEGG organism pathway
Organism: Thermoanaerobacter wiegelii (Prokaryotes > Bacteria > Clostridia > Thermoanaerobacter)
Derived from the reference map by orthology, which does not show that the pathway is active here.

Reaction sequence 1 (genes listed for only part of it)
1. GTP => 2,5-Diamino-6-(5-phospho-D-ribosylamino)pyrimidin-4(3H)-one. GTP + 4 H2O <=> Formate + 2,5-Diamino-6-(5-phospho-D-ribosylamino)pyrimidin-4(3H)-one + 2 Orthophosphate (R00425, EC 3.5.4.25). Catalysed by 3,4-dihydroxy 2-butanone 4-phosphate synthase / GTP cyclohydrolase II: Thewi_0023.
2. 2,5-Diamino-6-(5-phospho-D-ribosylamino)pyrimidin-4(3H)-one => 5-Amino-6-(5'-phosphoribosylamino)uracil. 2,5-Diamino-6-(5-phospho-D-ribosylamino)pyrimidin-4(3H)-one + H2O <=> 5-Amino-6-(5'-phosphoribosylamino)uracil + Ammonia (R03459, EC 3.5.4.26). Catalysed by diaminohydroxyphosphoribosylaminopyrimidine deaminase / 5-amino-6-(5-phosphoribosylamino)uracil reductase: Thewi_0021.
3. 5-Amino-6-(5'-phosphoribosylamino)uracil => 5-Amino-6-(5'-phospho-D-ribitylamino)uracil. 5-Amino-6-(5'-phospho-D-ribitylamino)uracil + NADP+ <=> 5-Amino-6-(5'-phosphoribosylamino)uracil + NADPH + H+ (R03458, EC 1.1.1.193). Catalysed by diaminohydroxyphosphoribosylaminopyrimidine deaminase / 5-amino-6-(5-phosphoribosylamino)uracil reductase: Thewi_0021.
4. 5-Amino-6-(5'-phospho-D-ribitylamino)uracil => 5-Amino-6-(1-D-ribitylamino)uracil. Reaction R07280. No gene is listed for this step.
5. New starting compound: D-Ribulose 5-phosphate => L-3,4-Dihydroxybutan-2-one 4-phosphate. D-Ribulose 5-phosphate <=> L-3,4-Dihydroxybutan-2-one 4-phosphate + Formate (R07281, EC 4.1.99.12). Catalysed by 3,4-dihydroxy 2-butanone 4-phosphate synthase / GTP cyclohydrolase II: Thewi_0023.
6. 5-Amino-6-(1-D-ribitylamino)uracil + L-3,4-Dihydroxybutan-2-one 4-phosphate => 6,7-Dimethyl-8-(D-ribityl)lumazine. 5-Amino-6-(1-D-ribitylamino)uracil + L-3,4-Dihydroxybutan-2-one 4-phosphate <=> 6,7-Dimethyl-8-(D-ribityl)lumazine + 2 H2O + Orthophosphate (R04457, EC 2.5.1.78). Catalysed by 6,7-dimethyl-8-ribityllumazine synthase: Thewi_0024.
7. 6,7-Dimethyl-8-(D-ribityl)lumazine => Riboflavin. 2 6,7-Dimethyl-8-(D-ribityl)lumazine <=> Riboflavin + 5-Amino-6-(1-D-ribitylamino)uracil (R00066, EC 2.5.1.9). Catalysed by riboflavin synthase: Thewi_0022.
8. Riboflavin => FMN. ATP + Riboflavin <=> ADP + FMN (R00549, EC 2.7.1.26). Catalysed by riboflavin kinase / FMN adenylyltransferase: Thewi_1345.
9. FMN => FAD. ATP + FMN <=> Diphosphate + FAD (R00161, EC 2.7.7.2). Catalysed by riboflavin kinase / FMN adenylyltransferase: Thewi_1345.

Further reactions
- Dimethylallyl diphosphate => Dimethylallyl phosphate. Dimethylallyl diphosphate + H2O <=> Dimethylallyl phosphate + Orthophosphate (R12896, EC 3.6.1.-). Catalysed by ADP-ribose diphosphatase: Thewi_1260.
- Prenol => Dimethylallyl phosphate. Prenol + ATP <=> Dimethylallyl phosphate + ADP (R12897, EC 2.7.1.-). Catalysed by hydroxyethylthiazole kinase: Thewi_0726.

Compounds on the reference map, across all species
FAD; GTP; FMN; D-Ribulose 5-phosphate; Dimethylallyl diphosphate; Riboflavin; Ribitol; Reduced riboflavin; 5-Amino-6-(5'-phosphoribosylamino)uracil; 2,5-Diamino-6-(5-phospho-D-ribosylamino)pyrimidin-4(3H)-one; FADH2; Prenol; Lumichrome; Reduced FMN; Dimethylbenzimidazole; 6,7-Dimethyl-8-(D-ribityl)lumazine; 5-Amino-6-(5'-phospho-D-ribitylamino)uracil; 5-Amino-6-(1-D-ribitylamino)uracil; 7-Hydroxy-6-methyl-8-ribityllumazine; L-3,4-Dihydroxybutan-2-one 4-phosphate; 2-Amino-5-formylamino-6-(5-phospho-D-ribosylamino)pyrimidin-4(3H)-one; 2,5-Diamino-6-(5-phospho-D-ribitylamino)pyrimidin-4(3H)-one; Dimethylallyl phosphate; Prenylated FMNH2

This pathway is Riboflavin metabolism - Thermoanaerobacter wiegelii.
KEGG pathway twi00740
Class: Metabolism > Metabolism of cofactors and vitamins

Related pathways
- Pentose phosphate pathway; Pentose and glucuronate interconversions; Purine metabolism; Porphyrin metabolism; Terpenoid backbone biosynthesis
